UDP-alpha-D-xylose biosynthesis in Sphingobacterium wenxiniae

Class: Nucleotide-sugar biosynthesis. Proteins placed by automatic annotation (unreviewed entries).

Other members. Genes: SAMN05660206_10818 (A0A1I6U6Q7)
